Organism: Helianthus annuus
Source: MapMan bin assignment (PLAZA 5.0)

Subgroup 1 (1):
HanXRQChr04g0113271

Subgroup 2 (8):
HanXRQChr01g0021961, HanXRQChr03g0072141, HanXRQChr05g0137031, HanXRQChr05g0148401, HanXRQChr05g0159951, HanXRQChr07g0185991, HanXRQChr11g0324671, HanXRQChr16g0505211

Subgroup 3 (6):
HanXRQChr10g0318601, HanXRQChr13g0412601, HanXRQChr12g0376781, HanXRQChr03g0081561, HanXRQChr14g0456081, HanXRQChr12g0355391

Subgroup 4 (22):
HanXRQChr03g0076311, HanXRQChr05g0130781, HanXRQChr07g0188821, HanXRQChr07g0186491, HanXRQChr13g0407651, HanXRQChr16g0513281, HanXRQChr09g0277481, HanXRQChr14g0443671, HanXRQChr13g0394261, HanXRQChr01g0000931, HanXRQChr08g0226071, HanXRQChr15g0469981, HanXRQChr11g0333041, HanXRQChr01g0011801, HanXRQChr05g0160291, HanXRQChr14g0444581, HanXRQChr04g0114691, HanXRQChr13g0405071, HanXRQChr10g0306651, HanXRQChr11g0328001, HanXRQChr15g0495691, HanXRQChr10g0283351

Subgroup 5 (3):
HanXRQChr08g0218531, HanXRQChr06g0164861, HanXRQChr13g0425171

Subgroup 6 (5):
HanXRQChr02g0058641, HanXRQChr04g0103481, HanXRQChr05g0163351, HanXRQChr09g0267171, HanXRQChr15g0490841

Subgroup 7 (7):
HanXRQChr01g0026581, HanXRQChr04g0110361, HanXRQChr05g0133571, HanXRQChr05g0133911, HanXRQChr06g0176111, HanXRQChr08g0229781, HanXRQChr11g0349601

Subgroup 8 (1):
HanXRQChr14g0431051

Subgroup 9 (15):
HanXRQChr01g0007541, HanXRQChr01g0024901, HanXRQChr02g0041791, HanXRQChr02g0054031, HanXRQChr04g0106471, HanXRQChr04g0127671, HanXRQChr05g0163591, HanXRQChr06g0174901, HanXRQChr11g0326141, HanXRQChr13g0398351, HanXRQChr13g0414111, HanXRQChr13g0414701, HanXRQChr16g0501731, HanXRQChr16g0506381, HanXRQChr17g0560691

Subgroup 10 (2):
HanXRQChr02g0045191 HanXRQChr09g0263031

Subgroup 11 (5):
HanXRQChr01g0008651, HanXRQChr02g0044261, HanXRQChr02g0059181, HanXRQChr12g0369731, HanXRQChr14g0462371

MapMan bin: Cytoskeleton organisation > microtubular network > Kinesin microtubule-based motor protein activities
Identifier: 20.1.3
Parent bin: Cytoskeleton organisation > microtubular network
Child terms with annotated genes: Cytoskeleton organisation > microtubular network > Kinesin microtubule-based motor protein activities > motor protein (Kinesin-1) (1); Cytoskeleton organisation > microtubular network > Kinesin microtubule-based motor protein activities > motor protein (Kinesin-12) (8); Cytoskeleton organisation > microtubular network > Kinesin microtubule-based motor protein activities > motor protein (Kinesin-13) (6); Cytoskeleton organisation > microtubular network > Kinesin microtubule-based motor protein activities > motor protein (Kinesin-14) (22); Cytoskeleton organisation > microtubular network > Kinesin microtubule-based motor protein activities > motor protein (Kinesin-U) (3); Cytoskeleton organisation > microtubular network > Kinesin microtubule-based motor protein activities > motor protein (Kinesin-4) (5); Cytoskeleton organisation > microtubular network > Kinesin microtubule-based motor protein activities > motor protein (Kinesin-5) (7); Cytoskeleton organisation > microtubular network > Kinesin microtubule-based motor protein activities > motor protein (Kinesin-6) (1); Cytoskeleton organisation > microtubular network > Kinesin microtubule-based motor protein activities > motor protein (Kinesin-7) (15); Cytoskeleton organisation > microtubular network > Kinesin microtubule-based motor protein activities > motor protein (Kinesin-8) (2); Cytoskeleton organisation > microtubular network > Kinesin microtubule-based motor protein activities > motor protein (Kinesin-10) (5)
